A KEGG organism pathway
Organism: Corynebacterium macclintockiae (Prokaryotes > Bacteria > Actinomycetota > Corynebacterium)
Derived from the reference map by orthology, which does not show that the pathway is active here.
Only part of this genome's gene assignments is listed here.

Reaction sequence 1 (genes listed for only part of it)
1. Pyruvate => (S)-2-Acetolactate. (S)-2-Acetolactate + CO2 <=> 2 Pyruvate (R00226, EC 2.2.1.6). Catalysed by acetolactate synthase I/II/III large subunit: ACMX9P_04065; acetolactate synthase I/III small subunit: ilvN (ACMX9P_04070).
2. (S)-2-Acetolactate <=> 3-Hydroxy-3-methyl-2-oxobutanoic acid (R05071, EC 1.1.1.86). Catalysed by ketol-acid reductoisomerase: ilvC (ACMX9P_04075).
3. 3-Hydroxy-3-methyl-2-oxobutanoic acid <=> (R)-2,3-Dihydroxy-3-methylbutanoate. (R)-2,3-Dihydroxy-3-methylbutanoate + NADP+ <=> 3-Hydroxy-3-methyl-2-oxobutanoic acid + NADPH + H+ (R04440, EC 1.1.1.86). Catalysed by ketol-acid reductoisomerase: ilvC.
Alternative to steps 2-3: (S)-2-Acetolactate => (R)-2,3-Dihydroxy-3-methylbutanoate. (R)-2,3-Dihydroxy-3-methylbutanoate + NADP+ <=> (S)-2-Acetolactate + NADPH + H+ (R04439, EC 1.1.1.86). Catalysed by ketol-acid reductoisomerase: ilvC.
4. (R)-2,3-Dihydroxy-3-methylbutanoate => 3-Methyl-2-oxobutanoic acid. (R)-2,3-Dihydroxy-3-methylbutanoate <=> 3-Methyl-2-oxobutanoic acid + H2O (R04441, EC 4.2.1.9). Catalysed by dihydroxy-acid dehydratase: ilvD (ACMX9P_04050).
5. 3-Methyl-2-oxobutanoic acid => L-Valine. Reaction R01214.
6. New starting compound: 2-Oxobutanoate => (S)-2-Aceto-2-hydroxybutanoate. Pyruvate + 2-Oxobutanoate <=> (S)-2-Aceto-2-hydroxybutanoate + CO2 (R08648, EC 2.2.1.6). Catalysed by acetolactate synthase I/II/III large subunit: ACMX9P_04065; acetolactate synthase I/III small subunit: ilvN.
7. (S)-2-Aceto-2-hydroxybutanoate <=> (R)-3-Hydroxy-3-methyl-2-oxopentanoate (R05069, EC 1.1.1.86). Catalysed by ketol-acid reductoisomerase: ilvC.
8. (R)-3-Hydroxy-3-methyl-2-oxopentanoate <=> (R)-2,3-Dihydroxy-3-methylpentanoate. (R)-2,3-Dihydroxy-3-methylpentanoate + NADP+ <=> (R)-3-Hydroxy-3-methyl-2-oxopentanoate + NADPH + H+ (R05068, EC 1.1.1.86). Catalysed by ketol-acid reductoisomerase: ilvC.
9. (R)-2,3-Dihydroxy-3-methylpentanoate => (S)-3-Methyl-2-oxopentanoic acid. (R)-2,3-Dihydroxy-3-methylpentanoate <=> (S)-3-Methyl-2-oxopentanoic acid + H2O (R05070, EC 4.2.1.9). Catalysed by dihydroxy-acid dehydratase: ilvD.
10. (S)-3-Methyl-2-oxopentanoic acid => L-Isoleucine. Reaction R02199.

Reaction sequence 2 (genes listed for only part of it)
1. 3-Methyl-2-oxobutanoic acid + Acetyl-CoA => alpha-Isopropylmalate. alpha-Isopropylmalate + CoA <=> Acetyl-CoA + 3-Methyl-2-oxobutanoic acid + H2O (R01213, EC 2.3.3.13). Catalysed by 2-isopropylmalate synthase: leuA (ACMX9P_00310).
2. alpha-Isopropylmalate <=> (2R,3S)-3-Isopropylmalate. alpha-Isopropylmalate <=> 2-Isopropylmaleate + H2O (R03968, EC 4.2.1.33). Catalysed by 3-isopropylmalate/(R)-2-methylmalate dehydratase large subunit: leuC (ACMX9P_04350); 3-isopropylmalate/(R)-2-methylmalate dehydratase small subunit: leuD (ACMX9P_04355). Then: (2R,3S)-3-Isopropylmalate <=> 2-Isopropylmaleate + H2O (R04001, EC 4.2.1.33). Catalysed by 3-isopropylmalate/(R)-2-methylmalate dehydratase large subunit: leuC; 3-isopropylmalate/(R)-2-methylmalate dehydratase small subunit: leuD.
3. (2R,3S)-3-Isopropylmalate => 4-Methyl-2-oxopentanoate. Reaction R04426 then R01652.

Further reactions
L-Threonine => 2-Oxobutanoate. L-Threonine <=> 2-Oxobutanoate + Ammonia (R00996, EC 4.3.1.19). Catalysed by threonine dehydratase: ilvA (ACMX9P_03990).
(R)-2-Methylmalate => 2-Methylmaleate. (R)-2-Methylmalate <=> 2-Methylmaleate + H2O (R03896, EC 4.2.1.35). Catalysed by 3-isopropylmalate/(R)-2-methylmalate dehydratase large subunit: leuC; 3-isopropylmalate/(R)-2-methylmalate dehydratase small subunit: leuD.
2-Methylmaleate => D-erythro-3-Methylmalate. 2-Methylmaleate + H2O <=> D-erythro-3-Methylmalate (R03898, EC 4.2.1.35). Catalysed by 3-isopropylmalate/(R)-2-methylmalate dehydratase large subunit: leuC; 3-isopropylmalate/(R)-2-methylmalate dehydratase small subunit: leuD.

This pathway is Valine, leucine and isoleucine biosynthesis - Corynebacterium macclintockiae.
KEGG pathway cmal00290
Class: Metabolism > Amino acid metabolism

Modules complete in this genome
Valine/isoleucine biosynthesis, pyruvate => valine / 2-oxobutanoate => isoleucine (M00019)
Isoleucine biosynthesis, threonine => 2-oxobutanoate => isoleucine (M00570)
Leucine biosynthesis, 2-oxoisovalerate => 2-oxoisocaproate (M00432)
